A KEGG organism pathway
Organism: Thermoanaerobacter mathranii (Prokaryotes > Bacteria > Clostridia > Thermoanaerobacter)
Genes are placed on KEGG's reference pathway by orthology. The organism may not use every step.

Reaction sequence 1
(1) Acetyl-CoA <=> Acetyl phosphate. Acetyl-CoA + Orthophosphate <=> CoA + Acetyl phosphate (R00230, EC 2.3.1.8). Catalysed by phosphate acetyltransferase: Tmath_1339.
(2) Acetyl phosphate <=> Acetate. ATP + Acetate <=> ADP + Acetyl phosphate (R00315, EC 2.7.2.1). Catalysed by acetate kinase: Tmath_1338.

Reaction sequence 2 (genes listed for only part of it)
(1) Acetyl-CoA => Pyruvate. 2 Reduced ferredoxin + Acetyl-CoA + CO2 + 2 H+ <=> 2 Oxidized ferredoxin + Pyruvate + CoA (R01196, EC 1.2.7.1, 1.2.7.11). Catalysed by 2-oxoglutarate/2-oxoacid ferredoxin oxidoreductase subunit alpha: Tmath_1875; 2-oxoglutarate/2-oxoacid ferredoxin oxidoreductase subunit beta: Tmath_1874; pyruvate-ferredoxin/flavodoxin oxidoreductase: Tmath_0499, Tmath_2023. Alternatively: Pyruvate + CoA + Oxidized flavodoxin <=> Acetyl-CoA + CO2 + Reduced flavodoxin (R10866, EC 1.2.8.1). Catalysed by pyruvate-ferredoxin/flavodoxin oxidoreductase: Tmath_0499, Tmath_2023.
(2) Pyruvate => Phosphoenolpyruvate. ATP + Pyruvate + Orthophosphate <=> AMP + Phosphoenolpyruvate + Diphosphate (R00206, EC 2.7.9.1). Catalysed by pyruvate, orthophosphate dikinase: Tmath_0972.
(3) Phosphoenolpyruvate => Oxaloacetate. Reaction R00345. No gene is listed for this step.
(4) Oxaloacetate => (S)-Malate. Reaction R00342. No gene is listed for this step.
(5) (S)-Malate <=> Fumarate. (S)-Malate <=> Fumarate + H2O (R01082, EC 4.2.1.2). Catalysed by fumarate hydratase subunit alpha: Tmath_0123; fumarate hydratase subunit beta: Tmath_0124.
(6) Fumarate <=> Succinate. Reaction R02164 or R00402. No gene is listed for this step.
(7) Succinate => Succinyl-CoA. Reaction R00405. No gene is listed for this step.
(8) Succinyl-CoA => 2-Oxoglutarate. 2 Reduced ferredoxin + Succinyl-CoA + CO2 + 2 H+ <=> 2 Oxidized ferredoxin + 2-Oxoglutarate + CoA (R01197, EC 1.2.7.11, 1.2.7.3). Catalysed by 2-oxoglutarate/2-oxoacid ferredoxin oxidoreductase subunit alpha: Tmath_1875; 2-oxoglutarate/2-oxoacid ferredoxin oxidoreductase subunit beta: Tmath_1874; 2-oxoglutarate ferredoxin oxidoreductase subunit delta: Tmath_1876; 2-oxoglutarate ferredoxin oxidoreductase subunit gamma: Tmath_1873.
(9) 2-Oxoglutarate => Isocitrate. Isocitrate + NADP+ <=> 2-Oxoglutarate + CO2 + NADPH + H+ (R00267, EC 1.1.1.42). Catalysed by isocitrate dehydrogenase: Tmath_0443.
(10) Isocitrate => cis-Aconitate. Isocitrate <=> cis-Aconitate + H2O (R01900, EC 4.2.1.3). Catalysed by aconitate hydratase A / 2-methylisocitrate dehydratase: Tmath_0528.
(11) cis-Aconitate => Citrate. Citrate <=> cis-Aconitate + H2O (R01325, EC 4.2.1.3). Catalysed by aconitate hydratase A / 2-methylisocitrate dehydratase: Tmath_0528.
(12) Citrate => (3S)-Citryl-CoA. Reaction R01322. No gene is listed for this step.
(13) (3S)-Citryl-CoA => Oxaloacetate + Acetyl-CoA. Reaction R00354. No gene is listed for this step.

Further reactions
CO2 => CO. CO + H2O + 2 Oxidized ferredoxin <=> CO2 + 2 Reduced ferredoxin + 2 H+ (R07157, EC 1.2.7.4). Catalysed by anaerobic carbon-monoxide dehydrogenase iron sulfur subunit: Tmath_1318.
Formate + Tetrahydrofolate => 10-Formyltetrahydrofolate. Tetrahydrofolate + Formate + ATP <=> ADP + Orthophosphate + 10-Formyltetrahydrofolate (R00943, EC 6.3.4.3). Catalysed by formate--tetrahydrofolate ligase: Tmath_2012.
10-Formyltetrahydrofolate => 5,10-Methenyltetrahydrofolate. 5,10-Methenyltetrahydrofolate + H2O <=> 10-Formyltetrahydrofolate + H+ (R01655, EC 3.5.4.9). Catalysed by methylenetetrahydrofolate dehydrogenase (NADP+) / methenyltetrahydrofolate cyclohydrolase: Tmath_1142; methenyltetrahydrofolate cyclohydrolase: Tmath_0511.
5,10-Methenyltetrahydrofolate => 5,10-Methylenetetrahydrofolate. 5,10-Methylenetetrahydrofolate + NADP+ <=> 5,10-Methenyltetrahydrofolate + NADPH (R01220, EC 1.5.1.5). Catalysed by methylenetetrahydrofolate dehydrogenase (NADP+) / methenyltetrahydrofolate cyclohydrolase: Tmath_1142.
5,10-Methylenetetrahydrofolate => 5-Methyltetrahydrofolate. 5-Methyltetrahydrofolate + NAD+ <=> 5,10-Methylenetetrahydrofolate + NADH + H+ (R07168, EC 1.5.1.54). Catalysed by methylenetetrahydrofolate reductase (NADH): Tmath_1592.

This pathway is Carbon fixation pathways in prokaryotes - Thermoanaerobacter mathranii.
KEGG pathway tmt00720
Class: Metabolism > Energy metabolism

Carbon fixation is an important pathway for autotrophs living in various environments. Plants and cyanobacteria fix CO2 as organic compounds using solar energy mainly by the reductive pentose phosphate cycle (also called Calvin cycle, Calvin-Benson cycle, or Calvin-Benson-Bassham cycle). There are, at least, five additional carbon fixation pathways known to exist in autotrophic bacteria and archaea, which differ in reducing compounds, energy source, and oxygen sensitivity of enzymes. (i) The reductive citric acid cycle (Arnon-Buchanan cycle) is found in microaerophiles and anaerobes, such as green sulfur bacteria. In one complete turn of this cycle, four molecules of CO2 are fixed by the enzymes that are sensitive to oxygen, resulting in the production of one molecule of oxaloacetate, which is itself an intermediate of the cycle. (ii) The reductive acetyl-CoA pathway (Wood-Ljungdahl pathway) is found in strictly anaerobic bacteria and archaea (Proteobacteria, Planctomycetes, Spirochaetes, and Euryarchaeota), some of which are methane-forming. A bifunctional enzyme, carbon monoxide dehydrogenase/acetyl-CoA synthase, catalyzes the reactions from CO2 to CO and from CO2 to a methyl group, and then to generate acetyl-CoA. (iii) The 3-hydroxypropionate bicycle is found in some green non-sulphur bacteria of the family Chloroflexaceae. In one complete turn of this bicycle, three molecules of bicarbonate are converted into one molecule of pyruvate. In addition, this bicycle provides the secondary benefit of useful intermediates for biosynthesis: acetyl-CoA, glyoxylate, and succinyl-CoA. (iv) The hydroxypropionate-hydroxybutyrate cycle is found in aerobic Crenarchaeota, Acidianus, Metallosphaera, and Sulfolobales. Some of the intermediates and the carboxylation reactions are the same as in the 3-hydroxypropionate bicycle. One complete turn of this cycle generates two molecules of acetyl-CoA, one of which is reutilized in the the cycle and the other is removed for cell material biosynthesis. (v) The dicarboxylate-hydroxybutyrate cycle was named after its intermediates: succinate (a kind of dicarboxylate) and hydroxybutyrate. This cycle has been found only in Ignicoccus hospitals, a strictly anaerobic hyperthermophilic archaea. Recent genome study suggests that this cycle may exist in Desulfurococcales (to which Ignicoccus belongs) and Thermoproteales (a taxon close to the origin of archaea). The first half of the cycle, from acetyl-CoA to succinate-CoA, corresponds to the reductive citric acid cycle and the latter half of the cycle, from succinate-CoA to two molecules of acetyl-CoA, corresponds to the hydroxypropionate-hydroxybutyrate cycle.

Modules complete in this genome
Phosphate acetyltransferase-acetate kinase pathway, acetyl-CoA => acetate (M00579)
